# RNA degradation - Termitidicoccus mucosus
KEGG pathway tmv03018
Organism: Termitidicoccus mucosus (Prokaryotes > Bacteria > Verrucomicrobiota > Termitidicoccus)
Projected from a reference pathway through KEGG orthologs, so not all of it need apply to this organism.
Class: Genetic Information Processing > Folding, sorting and degradation

Genes:
* eno (OH491_13795): phosphopyruvate hydratase [K01689; EC 4.2.1.11]
* eno (OH491_19030): phosphopyruvate hydratase [K01689; EC 4.2.1.11]
* pnp (OH491_07440): polyribonucleotide nucleotidyltransferase [K00962; EC 2.7.7.8]
* OH491_14190: DEAD/DEAH box helicase [K11927; EC 5.6.2.7]
* OH491_15560: DEAD/DEAH box helicase [K11927; EC 5.6.2.7]
* OH491_09760: RNB domain-containing ribonuclease [K12573; EC 3.1.13.1]
* OH491_14225: DEAD/DEAH box helicase [K05592; EC 5.6.2.7]
* recQ (OH491_09770): DNA helicase RecQ [K03654; EC 5.6.2.4]
* rho (OH491_06175): transcription termination factor Rho [K03628]
* rho (OH491_09095): transcription termination factor Rho [K03628]
* rny (OH491_07955): ribonuclease Y [K18682; EC 3.1.-.-]
* dnaK (OH491_00445): molecular chaperone DnaK [K04043]
* groL (OH491_00455): chaperonin GroEL [K04077; EC 5.6.1.7]
* ppk1 (OH491_15710): polyphosphate kinase 1 [K00937; EC 2.7.4.1]
